Organism: Paenirhodobacter populi. Proteins placed by automatic annotation (unreviewed entries).

Member: anhydro-N-acetylmuramic acid kinase (EC 2.7.1.170). Genes: anmK (D2T33_06725, A0A451GD14)
  1,6-anhydro-N-acetyl-beta-muramate + ATP + H2O = N-acetyl-D-muramate 6-phosphate + ADP + H(+) [RHEA:24952]

Pathway: peptidoglycan recycling (cell wall biogenesis) in Paenirhodobacter populi.
